3-chlorocatechol degradation in Caballeronia concitans

Class: Aromatic compound metabolism. Proteins placed by automatic annotation (unreviewed entries).

Other members. Genes: AWB72_01022 (A0A658QSQ1)
